EMBL GEMs Fervidobacterium changbaicum DSM 17883: Cofactor and Prosthetic Group Biosynthesis
Organism: Fervidobacterium changbaicum DSM 17883
60 reactions and 41 genes.
The model file names no subsystems; reactions are grouped by the subsystem or pathway that their identifiers have in BiGG, VMH, KEGG or MetaCyc, so a group may be only a fragment of its pathway.

1. 5-amino-6-(5-phosphoribosylamino)uracil reductase (APRAUR), EC 1.1.1.193
   5-Amino-6-(5'-phosphoribosylamino)uracil + H+ + NADPH -> 5-Amino-6-(5'-phosphoribitylamino)uracil + NADP+  (cytosol)
   Genes: WP_090222593.1

2. Pyrimidine phosphatase (PMDPHT), EC 3.1.3.-
   5-Amino-6-(5'-phosphoribitylamino)uracil + H2O -> 4-(1-D-Ribitylamino)-5-aminouracil + Phosphate  (cytosol)

3. Riboflavin synthase (RBFSa), EC 2.5.1.78
   4-(1-D-Ribitylamino)-5-aminouracil + 3,4-dihydroxy-2-butanone 4-phosphate -> 6,7-Dimethyl-8-(1-D-ribityl)lumazine + 2 H2O + Phosphate  (cytosol)
   Genes: WP_090222588.1 and WP_090222591.1

4. Riboflavin synthase (RBFSb), EC 2.5.1.9
   2 6,7-Dimethyl-8-(1-D-ribityl)lumazine -> 4-(1-D-Ribitylamino)-5-aminouracil + Riboflavin  (cytosol)
   Genes: WP_090222588.1 and WP_090222591.1

5. Riboflavin kinase (RBFK), EC 2.7.1.26
   ATP + Riboflavin -> ADP + FMN + H+  (cytosol)

6. FMN adenylyltransferase (FMNAT), EC 2.7.7.2
   ATP + FMN + H+ -> FAD + Diphosphate  (cytosol)
   Genes: WP_033192512.1

7. Aspartate 1-decarboxylase (ASP1DC), EC 4.1.1.15
   L-Aspartate + H+ -> Beta-Alanine + CO2  (cytosol)
   Genes: WP_033192104.1

8. Pantothenate synthase (PANTS), EC 6.3.2.1
   Beta-Alanine + ATP + (R)-Pantoate -> AMP + H+ + (R)-Pantothenate + Diphosphate  (cytosol)
   Genes: WP_090221779.1

9. Pantothenate kinase (PNTK), EC 2.7.1.33
   ATP + (R)-Pantothenate -> D-4'-Phosphopantothenate + ADP + H+  (cytosol)
   Genes: WP_014451970.1 or WP_033191179.1

10. Phosphopantothenate-cysteine ligase (PPNCL2), EC 6.3.2.5
   D-4'-Phosphopantothenate + CTP + L-Cysteine -> N-((R)-4-Phosphopantothenoyl)-L-cysteine + CMP + H+ + Diphosphate  (cytosol)
   Genes: WP_033192091.1

11. Phosphopantothenoylcysteine decarboxylase (PPCDC), EC 4.1.1.36
   N-((R)-4-Phosphopantothenoyl)-L-cysteine + H+ -> CO2 + Pantetheine 4'-phosphate  (cytosol)
   Genes: WP_033192091.1

12. Pantetheine-phosphate adenylyltransferase (PTPATi), EC 2.7.7.3
   ATP + H+ + Pantetheine 4'-phosphate -> Dephospho-CoA + Diphosphate  (cytosol)
   Genes: WP_033191374.1

13. Dephospho-CoA kinase (DPCOAK), EC 2.7.1.24
   ATP + Dephospho-CoA -> ADP + CoA + H+  (cytosol)
   Genes: WP_090222135.1

14. L-aspartate oxidase (ASPO6), EC 1.4.3.16
   L-Aspartate + O2 -> H+ + Hydrogen peroxide + Iminoaspartate  (cytosol)

15. Quinolinate synthase (QULNS), EC 2.5.1.72
   Dihydroxyacetone phosphate + Iminoaspartate -> 2 H2O + Phosphate + Quinolinate  (cytosol)
   Genes: WP_090221792.1

16. Nicotinate-nucleotide diphosphorylase (carboxylating) (NNDPR), EC 2.4.2.19
   2 H+ + 5-Phospho-alpha-D-ribose 1-diphosphate + Quinolinate -> CO2 + Nicotinate D-ribonucleotide + Diphosphate  (cytosol)
   Genes: WP_090221793.1

17. Biotin synthase (BTS3r), EC 2.8.1.6
   Dethiobiotin + 2 Sulfur <-> Biotin + Hydrogen sulfide  (cytosol)
   Genes: WP_033191342.1

18. 3,4-Dihydroxy-2-butanone-4-phosphate synthase (DB4PS), EC 4.1.99.12
   D-Ribulose 5-phosphate -> 3,4-dihydroxy-2-butanone 4-phosphate + Formate + H+  (cytosol)
   Genes: WP_090222590.1

19. Dihydrofolate synthase (DHFS), EC 6.3.2.17
   ATP + Dihydropteroate + L-Glutamate -> ADP + 7,8-Dihydrofolate + H+ + Phosphate  (cytosol)
   Genes: WP_090222363.1

20. Dihydrofolate reductase (DHFR), EC 1.5.1.3
   7,8-Dihydrofolate + H+ + NADPH <-> NADP+ + 5,6,7,8-Tetrahydrofolate  (cytosol)
   Genes: WP_052107125.1

21. GDP diphosphokinase (GDPDPK), EC 2.7.6.5
   ATP + GDP -> AMP + H+ + Guanosine 3',5'-bis(diphosphate)  (cytosol)
   Genes: WP_052107286.1

22. Guanosine-3',5'-bis(diphosphate) 3'-diphosphatase (PPGPPDP), EC 3.1.7.2
   H2O + Guanosine 3',5'-bis(diphosphate) -> GDP + Diphosphate  (cytosol)

23. Glutathione oxidoreductase (GTHOr), EC 1.8.1.7
   Oxidized glutathione + H+ + NADPH <-> 2 Reduced glutathione + NADP+  (cytosol)

24. GTP cyclohydrolase I (GTPCI), EC 3.5.4.16
   GTP + H2O -> 2-Amino-4-hydroxy-6-(erythro-1,2,3-trihydroxypropyl)dihydropteridine triphosphate + Formate + H+  (cytosol)
   Genes: WP_090223339.1

25. Dihydroneopterin triphosphate pyrophosphatase (DNTPPA), EC 3.6.1.67
   2-Amino-4-hydroxy-6-(erythro-1,2,3-trihydroxypropyl)dihydropteridine triphosphate + H2O -> Dihydroneopterin monophosphate + H+ + Diphosphate  (cytosol)
   Genes: WP_090221726.1

26. Dihydroneopterin monophosphate dephosphorylase (DNMPPA), EC 3.6.1.-
   Dihydroneopterin monophosphate + H2O -> Dihydroneopterin + Phosphate  (cytosol)
   Genes: WP_090221726.1

27. GTP diphosphokinase (GTPDPK), EC 2.7.6.5
   ATP + GTP -> AMP + Guanosine 3'-diphosphate 5'-triphosphate + H+  (cytosol)
   Genes: WP_052107286.1

28. Guanosine 3'-diphosphate 5'-triphosphate 3'-diphosphatase (GDPTPDP), EC 3.1.7.2
   Guanosine 3'-diphosphate 5'-triphosphate + H2O -> GTP + Diphosphate  (cytosol)

29. Hydroxymethylpyrimidine kinase (ATP) (HMPK1), EC 2.7.1.49
   4-Amino-5-hydroxymethyl-2-methylpyrimidine + ATP -> 4-Amino-2-methyl-5-phosphomethylpyrimidine + ADP + H+  (cytosol)
   Genes: WP_090222379.1

30. Phosphomethylpyrimidine kinase (PMPK), EC 2.7.4.7
   4-Amino-2-methyl-5-phosphomethylpyrimidine + ATP -> 2-Methyl-4-amino-5-hydroxymethylpyrimidine diphosphate + ADP  (cytosol)
   Genes: WP_090222379.1

31. Thiamine-phosphate diphosphorylase (TMPPP), EC 2.5.1.3
   2-Methyl-4-amino-5-hydroxymethylpyrimidine diphosphate + 4-Methyl-5-(2-phosphoethyl)-thiazole + H+ -> Diphosphate + Thiamin monophosphate  (cytosol)

32. Thiamine-phosphate kinase (TMPK), EC 2.7.4.16
   ATP + Thiamin monophosphate -> ADP + Thiamine diphosphate  (cytosol)

33. 3-methyl-2-oxobutanoate hydroxymethyltransferase (MOHMT), EC 2.1.2.11
   3-Methyl-2-oxobutanoate + H2O + 5,10-Methylenetetrahydrofolate -> 2-Dehydropantoate + 5,6,7,8-Tetrahydrofolate  (cytosol)
   Genes: WP_090222173.1

34. 2-dehydropantoate 2-reductase (DPR), EC 1.1.1.169
   2-Dehydropantoate + H+ + NADPH -> NADP+ + (R)-Pantoate  (cytosol)

35. NAD diphosphatase (NADDP), EC 3.6.1.9
   H2O + NAD+ -> AMP + 2 H+ + NMN  (cytosol)
   Genes: WP_090223267.1

36. Nicotinamide-nucleotide adenylyltransferase (NMNAT), EC 2.7.7.18
   ATP + H+ + NMN -> NAD+ + Diphosphate  (cytosol)
   Genes: WP_090223019.1

37. NAD kinase (NADK), EC 2.7.1.23
   ATP + NAD+ -> ADP + H+ + NADP+  (cytosol)
   Genes: WP_033191263.1

38. NAD synthase (nh3) (NADS1), EC 6.3.1.5
   ATP + Deamino-NAD+ + Ammonium -> AMP + H+ + NAD+ + Diphosphate  (cytosol)
   Genes: WP_090222139.1 or WP_090222322.1

39. Nicotinamidase (NNAM), EC 3.5.1.19
   H2O + Nicotinamide -> Nicotinate + Ammonium  (cytosol)
   Genes: WP_033190944.1

40. Naphthoate synthase (NPHS), EC 4.1.3.36
   O-Succinylbenzoyl-CoA -> CoA + 1,4-Dihydroxy-2-naphthoate  (cytosol)

41. 1,4-dihydroxy-2-naphthoate octaprenyltransferase (DHNAOT4), EC 2.5.1.74
   1,4-Dihydroxy-2-naphthoate + H+ + All-trans-Octaprenyl diphosphate -> 2-Demethylmenaquinol 8 + CO2 + Diphosphate  (cytosol)

42. S-adenosylmethione:2-demthylmenaquinole methyltransferase (menaquinone 8) (AMMQLT8), EC 2.1.1.163
   2-Demethylmenaquinol 8 + S-Adenosyl-L-methionine -> S-Adenosyl-L-homocysteine + H+ + Menaquinol 8  (cytosol)
   Genes: WP_052107141.1

43. Pyridoxal kinase (PYDXK), EC 2.7.1.35
   ATP + Pyridoxal -> ADP + H+ + Pyridoxal 5'-phosphate  (cytosol)

44. Alanine transaminase (ALATA_L2)
   L-Alanine + Pyridoxal 5'-phosphate -> Pyridoxamine 5'-phosphate + Pyruvate  (cytosol)

45. Hypothetical enyme (HYPOE), EC 3.1.3.74
   H2O + Pyridoxamine 5'-phosphate -> Phosphate + Pyridoxamine  (cytosol)
   Genes: WP_084384009.1

46. Pyridoxamine kinase (PYDAMK), EC 2.7.1.35
   ATP + Pyridoxamine -> ADP + H+ + Pyridoxamine 5'-phosphate  (cytosol)

47. Pyridoxamine 5'-phosphate oxidase (PYAM5PO), EC 1.4.3.5
   H2O + O2 + Pyridoxamine 5'-phosphate -> Hydrogen peroxide + Ammonium + Pyridoxal 5'-phosphate  (cytosol)
   Genes: WP_033191933.1

48. 1-deoxy-D-xylulose 5-phosphate synthase (DXPS), EC 2.2.1.7
   Glyceraldehyde 3-phosphate + H+ + Pyruvate -> CO2 + 1-deoxy-D-xylulose 5-phosphate  (cytosol)
   Genes: WP_090222566.1

49. 1-deoxy-D-xylulose reductoisomerase (DXPRIi), EC 1.1.1.267
   1-deoxy-D-xylulose 5-phosphate + H+ + NADPH -> 2-C-methyl-D-erythritol 4-phosphate + NADP+  (cytosol)
   Genes: WP_090222882.1

50. 2-C-methyl-D-erythritol 4-phosphate cytidylyltransferase (MEPCT), EC 2.7.7.60
   2-C-methyl-D-erythritol 4-phosphate + CTP + H+ -> 4-(cytidine 5'-diphospho)-2-C-methyl-D-erythritol + Diphosphate  (cytosol)
   Genes: WP_090223269.1

51. 4-(cytidine 5'-diphospho)-2-C-methyl-D-erythritol kinase (CDPMEK), EC 2.7.1.148
   4-(cytidine 5'-diphospho)-2-C-methyl-D-erythritol + ATP -> 2-phospho-4-(cytidine 5'-diphospho)-2-C-methyl-D-erythritol + ADP + H+  (cytosol)
   Genes: WP_033191658.1

52. 2-C-methyl-D-erythritol 2,4-cyclodiphosphate synthase (MECDPS), EC 4.6.1.12
   2-phospho-4-(cytidine 5'-diphospho)-2-C-methyl-D-erythritol -> 2-C-methyl-D-erythritol 2,4-cyclodiphosphate + CMP  (cytosol)
   Genes: WP_033191525.1

53. 2C-methyl-D-erythritol 2,4 cyclodiphosphate dehydratase (MECDPDH2)
   2-C-methyl-D-erythritol 2,4-cyclodiphosphate + NADH -> 1-hydroxy-2-methyl-2-(E)-butenyl 4-diphosphate + H2O + NAD+  (cytosol)
   Genes: WP_090222880.1

54. 1-hydroxy-2-methyl-2-(E)-butenyl 4-diphosphate reductase (dmpp) (DMPPS), EC 1.17.1.2
   H+ + 1-hydroxy-2-methyl-2-(E)-butenyl 4-diphosphate + NADH -> Dimethylallyl diphosphate + H2O + NAD+  (cytosol)
   Genes: WP_033191723.1

55. Dimethylallyltranstransferase (DMATT), EC 2.5.1.1
   Dimethylallyl diphosphate + Isopentenyl diphosphate -> Geranyl diphosphate + Diphosphate  (cytosol)
   Genes: WP_084384001.1

56. Geranyltranstransferase (GRTT), EC 2.5.1.10
   Geranyl diphosphate + Isopentenyl diphosphate -> Farnesyl diphosphate + Diphosphate  (cytosol)
   Genes: WP_084384001.1

57. Octaprenyl pyrophosphate synthase (OCTDPS), EC 2.5.1.90
   Farnesyl diphosphate + 5 Isopentenyl diphosphate -> All-trans-Octaprenyl diphosphate + 5 Diphosphate  (cytosol)
   Genes: WP_084384001.1

58. Undecaprenyl diphosphate synthase (UDCPDPS), EC 2.5.1, 2.5.1.31, 2.5.1.
   Farnesyl diphosphate + 8 Isopentenyl diphosphate -> 8 Diphosphate + Undecaprenyl diphosphate  (cytosol)
   Genes: WP_090222577.1

59. 1-hydroxy-2-methyl-2-(E)-butenyl 4-diphosphate reductase (ipdp) (IPDPS), EC 1.17.1.2
   H+ + 1-hydroxy-2-methyl-2-(E)-butenyl 4-diphosphate + NADH -> H2O + Isopentenyl diphosphate + NAD+  (cytosol)
   Genes: WP_033191723.1

60. Thiazole phosphate synthesis (THZPSN)
   ATP + L-Cysteine + 1-deoxy-D-xylulose 5-phosphate + L-Tyrosine -> 4-Methyl-5-(2-phosphoethyl)-thiazole + L-Alanine + AMP + CO2 + H+ + H2O + Diphosphate + 4-Hydroxy-benzyl alcohol  (cytosol)
   Genes: WP_090222815.1